Carmil1
Organism: Mus musculus (translated from human by orthology)
Identifier: Q6EDY6
Protein name: F-actin-uncapping protein LRRC16A

Regulation collected from pathway and interaction resources:
1. Foxp3 (Forkhead box protein P3) regulates transcription of Carmil1 [HTRIdb; PMID 20554955]
2. Binding partners, no direction known: Capzb [ELM, HINT; PMID 16054028, 20357771, 26412145, 32133840, 33961781, 35271311]